Pathway: Phenylalanine, tyrosine and tryptophan biosynthesis - Trichechus manatus latirostris (Florida manatee)
KEGG pathway tmu00400
Organism: Trichechus manatus latirostris (Florida manatee) (Eukaryotes > Animals > Mammals > other Eutheria)
The steps and any description are KEGG's general ones. This genome's genes are matched to them by orthology.
Class: Metabolism > Amino acid metabolism

## Reactions
Phenylpyruvate <=> L-Phenylalanine. L-Phenylalanine + 2-Oxoglutarate <=> Phenylpyruvate + L-Glutamate (R00694, EC 2.6.1.1, 2.6.1.5). Catalysed by tyrosine aminotransferase: TAT (101360712); aspartate aminotransferase, cytoplasmic: GOT1L1 (101347524), GOT1 (101360025); aspartate aminotransferase, mitochondrial: GOT2 (101346201).
3-(4-Hydroxyphenyl)pyruvate <=> L-Tyrosine. L-Tyrosine + 2-Oxoglutarate <=> 3-(4-Hydroxyphenyl)pyruvate + L-Glutamate (R00734, EC 2.6.1.1, 2.6.1.5). Catalysed by tyrosine aminotransferase: TAT; aspartate aminotransferase, cytoplasmic: GOT1L1, GOT1; aspartate aminotransferase, mitochondrial: GOT2.
L-Phenylalanine => Phenylpyruvate. L-Phenylalanine + H2O + Oxygen <=> Phenylpyruvate + Ammonia + Hydrogen peroxide (R00689, EC 1.4.3.2). Catalysed by L-amino-acid oxidase: 101342469, IL4I1 (101351869), 101357695.
L-Phenylalanine => L-Tyrosine. Tetrahydrobiopterin + L-Phenylalanine + Oxygen <=> Dihydrobiopterin + L-Tyrosine + H2O (R01795, EC 1.14.16.1). Catalysed by phenylalanine-4-hydroxylase: PAH (101340897).
L-Tyrosine => 3-(4-Hydroxyphenyl)pyruvate. L-Tyrosine + H2O + Oxygen <=> 3-(4-Hydroxyphenyl)pyruvate + Ammonia + Hydrogen peroxide (R00729, EC 1.4.3.2). Catalysed by L-amino-acid oxidase: 101342469, IL4I1, 101357695.

## Compounds on the reference map, across all species
Phosphoenolpyruvate; L-Tryptophan; L-Phenylalanine; L-Tyrosine; Anthranilate; 5-Phospho-alpha-D-ribose 1-diphosphate; Phenylpyruvate; 3,4-Dihydroxybenzoate; Chorismate; Prephenate; D-Erythrose 4-phosphate; Quinate; D-Fructose 1,6-bisphosphate; L-Aspartate 4-semialdehyde; Indole; Shikimate; 3-Hydroxybenzoate; L-Arogenate; 3-Dehydroquinate; D-Fructose 1-phosphate; 3-(4-Hydroxyphenyl)pyruvate; 5-O-(1-Carboxyvinyl)-3-phosphoshikimate; 1-(2-Carboxyphenylamino)-1-deoxy-D-ribulose 5-phosphate; 3-Dehydroshikimate; Shikimate 3-phosphate; Indoleglycerol phosphate; N-(5-Phospho-D-ribosyl)anthranilate; 2-Dehydro-3-deoxy-D-arabino-heptonate 7-phosphate; 6-Deoxy-5-ketofructose 1-phosphate; 2-Amino-3,7-dideoxy-D-threo-hept-6-ulosonic acid; L-Homophenylalanine; 2-Oxo-4-phenylbutyric acid; 2-Benzylmalic acid; 3-Benzylmalic acid; (4R,5R)-4,5-Dihydroxycyclohexa-1(6),2-diene-1-carboxylate

## Related pathways
Glycolysis / Gluconeogenesis; Pentose phosphate pathway; Ubiquinone and other terpenoid-quinone biosynthesis; Tyrosine metabolism; Phenylalanine metabolism; Tryptophan metabolism; Folate biosynthesis
